Phospholipid metabolism in Neoroseomonas marina

Class: Lipid metabolism. Proteins placed by automatic annotation (unreviewed entries).

Member: acyl phosphate:glycerol-3-phosphate acyltransferase (EC 2.3.1.275). Genes: plsY (GWK16_00135, A0A848E7Q3)
  an acyl phosphate + sn-glycerol 3-phosphate = a 1-acyl-sn-glycero-3-phosphate + phosphate [RHEA:34075]
Member: phosphate acyltransferase (EC 2.3.1.274). Genes: plsX (GWK16_00795, A0A848E8E1)
  a fatty acyl-[ACP] + phosphate = an acyl phosphate + holo-[ACP] [RHEA:42292]
